Base excision repair - Salvelinus fontinalis (brook trout)
KEGG pathway sfon03410
Organism: Salvelinus fontinalis (brook trout) (Eukaryotes > Animals > Fishes > other Teleostei)
The steps and any description are KEGG's general ones. This genome's genes are matched to them by orthology.
Class: Genetic Information Processing > Replication and repair

[Genes]
* pole (129826007): (RefSeq) DNA polymerase epsilon catalytic subunit A [K02324; EC 2.7.7.7]
* pole2 (129811333): (RefSeq) DNA polymerase epsilon subunit 2 [K02325; EC 2.7.7.7]
* pole3 (129818940): (RefSeq) DNA polymerase epsilon subunit 3 [K02326; EC 2.7.7.7]
* 129833970: DNA polymerase delta catalytic subunit-like [K02327; EC 2.7.7.7]
* 129834025: DNA polymerase delta catalytic subunit-like [K02327; EC 2.7.7.7]
* pold2 (129826738): DNA polymerase delta subunit 2 [K02328]
* 129853722: DNA polymerase beta [K02330; EC 2.7.7.7, 4.2.99.-]
* 129866882: DNA polymerase subunit gamma-1-like isoform X1 [K02332; EC 2.7.7.7]
* polg2 (129838036): DNA polymerase gamma 2 [K02333]
* pold3 (129868971): DNA polymerase delta subunit 3 [K03504]
* pold4 (129840960): DNA polymerase delta subunit 4 [K03505]
* 129810830: DNA polymerase epsilon subunit 4-like [K03506; EC 2.7.7.7]
* pole4 (129867275): (RefSeq) DNA polymerase epsilon subunit 4 isoform X1 [K03506; EC 2.7.7.7]
* 129835888: DNA polymerase lambda-like [K03512; EC 2.7.7.7, 4.2.99.-]
* mutyh (129811039): (RefSeq) adenine DNA glycosylase isoform X1 [K03575; EC 3.2.2.31]
* 129826411: uracil-DNA glycosylase-like isoform X1 [K03648; EC 3.2.2.27]
* mpg (129831090): (RefSeq) DNA-3-methyladenine glycosylase [K03652; EC 3.2.2.21]
* 129833913: DNA-3-methyladenine glycosylase-like [K03652; EC 3.2.2.21]
* ogg1 (129861046): (RefSeq) N-glycosylase/DNA lyase isoform X1 [K03660; EC 3.2.2.-, 4.2.99.18]
* zgc:110269 (129814430): flap endonuclease-1 [K04799; EC 3.1.-.-]
* fen1 (129823028): flap endonuclease-1 [K04799; EC 3.1.-.-]
* pargl (129818194): (RefSeq) poly(ADP-ribose) glycohydrolase isoform X1 [K07759; EC 3.2.1.143]
* 129828581: poly(ADP-ribose) glycohydrolase-like isoform X1 [K07759; EC 3.2.1.143]
* pnkp (129832330): (RefSeq) bifunctional polynucleotide phosphatase/kinase isoform X1 [K08073; EC 3.1.3.32, 2.7.1.78]
* neil1 (129841804): (RefSeq) endonuclease 8-like 1 isoform X1 [K10567; EC 3.2.2.-, 4.2.99.18]
* neil3 (129858263): (RefSeq) endonuclease 8-like 3 [K10569; EC 3.2.2.-, 4.2.99.18]
* lig1 (129813615): (RefSeq) DNA ligase 1 [K10747; EC 6.5.1.1, 6.5.1.6, 6.5.1.7]
* rfc1 (129843294): replication factor C subunit 1 [K10754]
* 129855294: replication factor C subunit 4-like isoform X1 [K10755]
* 129868423: replication factor C subunit 2-like [K10755]
* rfc3 (129823228): replication factor C subunit 3/5 [K10756]
* 129826657: replication factor C subunit 3/5 [K10756]
* apex1 (129838457): (RefSeq) DNA-(apurinic or apyrimidinic site) endonuclease [K10771; EC 3.1.11.2]
* nthl1 (129839679): (RefSeq) endonuclease III-like protein 1 isoform X1 [K10773; EC 3.2.2.-, 4.2.99.18]
* lig3 (129868137): (RefSeq) DNA ligase 3 [K10776; EC 6.5.1.1]
* 129815469: protein mono-ADP-ribosyltransferase 3/4 [K10798; EC 2.4.2.-]
* parp4 (129816860): protein mono-ADP-ribosyltransferase 3/4 [K10798; EC 2.4.2.-]
* smug1 (129815426): single-strand selective monofunctional uracil DNA glycosylase [K10800; EC 3.2.2.-]
* tdp1 (129811985): tyrosyl-DNA phosphodiesterase 1 [K10862; EC 3.1.4.-]
* aptx (129853059): (RefSeq) aprataxin [K10863; EC 3.6.1.70, 3.6.1.71, 3.6.1.72]
* adprs (129813100): (RefSeq) ADP-ribosylhydrolase ARH3 [K11687; EC 3.2.1.143]
* 129854955: G/T mismatch-specific thymine DNA glycosylase-like isoform X1 [K20813; EC 3.2.2.29]
* 129854957: G/T mismatch-specific thymine DNA glycosylase-like isoform X1 [K20813; EC 3.2.2.29]
* 129862784: G/T mismatch-specific thymine DNA glycosylase-like [K20813; EC 3.2.2.29]
* 129862787: G/T mismatch-specific thymine DNA glycosylase-like [K20813; EC 3.2.2.29]
* parp1 (129825247): (RefSeq) poly [ADP-ribose] polymerase 1 isoform X1 [K24070; EC 2.4.2.30]
* parp2 (129813841): (RefSeq) poly [ADP-ribose] polymerase 2 [K28005; EC 2.4.2.30]
